Polypeptide chain elongation in Bacillus tequilensis

Class: Protein biosynthesis. Proteins placed by automatic annotation (unreviewed entries).

Other members. Genes: efp (G4P54_12800, A0A6H0WPJ0)
